1823756.4 (emmamglass/ProbioticsAndWomensHealth): Amino sugar and nucleotide sugar metabolism
Organism: Peptidiphaga gingivicola
12 reactions and 11 genes.
The model file names no subsystems; reactions are grouped by the subsystem or pathway that their identifiers have in BiGG, VMH, KEGG or MetaCyc, so a group may be only a fragment of its pathway.
Gene identifiers with a prefix, such as asg:FB03_04055, appear to be sequence matches in KEGG and can belong to other species.

- NADP + UDP-MurNAc ⇌ NADPH + H+ + UDP-N-acetylglucosamine enolpyruvate in the cytosol. UDP-N-acetylmuramate:NADP+ oxidoreductase (EC 1.1.1.158, 1.3.1.98), encoded by asg:FB03_04055.
- UDP-MurNAc + NAD ⇌ NADH + H+ + UDP-N-acetylglucosamine enolpyruvate in the cytosol. UDP-N-acetylmuramate:NADP+ oxidoreductase (EC 1.1.1.158, 1.3.1.98), encoded by asg:FB03_04055.
- N-Acetylmuramate + Protein N-pros-phosphohistidine ⇌ 2-acetamido-3-O-[(1R)-1-carboxylatoethyl]-2-deoxy-6-O-phosphonato-beta-D-glucopyranose + Protein histidine in the cytosol. Protein-N(pai)-phosphohistidine:sugar N(pai)-phosphotransferase (EC 2.7.1.69), encoded by tcu:Tcur_4028.
- N-Acetyl-beta-D-glucosamine + Protein N-pros-phosphohistidine ⇌ N-Acetyl-D-glucosamine 6-phosphate + Protein histidine in the cytosol. Protein-N(pai)-phosphohistidine:sugar N(pai)-phosphotransferase (EC 2.7.1.69), encoded by gez:FE251_03915.
- N-Acetyl-D-glucosamine 6-phosphate + H2O ⇌ Acetate + D-Glucosamine phosphate in the cytosol. N-Acetyl-D-glucosamine-6-phosphate amidohydrolase (EC 3.5.1.25), encoded by tpy:CQ11_10160.
- D-Glucosamine phosphate + H2O ⇌ 6-O-phosphonato-beta-D-fructofuranose + NH3 in the cytosol. D-Glucosamine-6-Phosphate Aminohydrolase (Ketol Isomerizing) (EC 3.5.99.6), encoded by asg:FB03_06075.
- D-Glucosamine phosphate ⇌ D-Glucosamine1-phosphate in the cytosol. Phosphoglucosamine Mutase (EC 5.4.2.10), encoded by actt:DDD63_03820.
- D-Glucosamine1-phosphate + Acetyl-CoA → CoA + H+ + N-Acetyl-D-glucosamine1-phosphate in the cytosol. Glucosamine-1-Phosphate N-Acetyltransferase (EC 2.3.1.157), encoded by actt:DDD63_02525.
- N-Acetyl-D-glucosamine1-phosphate + UTP ⇌ PPi + UDP-N-acetylglucosamine in the cytosol. Udp-N-Acetylglucosamine Diphosphorylase (EC 2.7.7.23), encoded by actt:DDD63_02525.
- UDP-N-acetylglucosamine + Phosphoenolpyruvate → UDP-N-acetylglucosamine enolpyruvate + Phosphate in the cytosol. Phosphoenolpyruvate:Udp-N-Acetyl-D-Glucosamine 1-Carboxyvinyl-Transferase (EC 2.5.1.7), encoded by asg:FB03_02910.
- UDP-N-acetylglucosamine ⇌ UDP-N-acetyl-D-mannosamine in the cytosol. UDP-N-acetyl-D-glucosamine 2-epimerase (EC 5.1.3.14), encoded by ane:AN27039_2322 or asla:NCTC11923_02182.
- N-Acetyl-D-glucosamine 6-phosphate ⇌ N-Acetylmannosamine 6-phosphate in the cytosol. N-Acetyl-D-glucosamine 6-phosphate 2-epimerase (EC 5.1.3.9), encoded by asg:FB03_06080.